Organism: Burkholderia dolosa. Proteins placed by automatic annotation (unreviewed entries).

Sub-pathway: cob(II)yrinate a,c-diamide from precorrin-2 (aerobic route)
Step 1 of 10: precorrin-2 C(20)-methyltransferase (EC 2.1.1.130). Genes: I6K02_14655 (A0A892I880)
  precorrin-2 + S-adenosyl-L-methionine = precorrin-3A + S-adenosyl-L-homocysteine + H(+) [RHEA:16841]

Sub-pathway: cob(II)yrinate a,c-diamide from sirohydrochlorin (anaerobic route)
Step 6 of 10: cobalt-precorrin-5B (C(1))-methyltransferase (EC 2.1.1.195). Genes: cbiD (I6K02_14675, A0A892I5G5)
  Co-precorrin-5B + S-adenosyl-L-methionine = Co-precorrin-6A + S-adenosyl-L-homocysteine [RHEA:26285]

Sub-pathway: adenosylcobalamin from cob(II)yrinate a,c-diamide
Step 2 of 7: corrinoid adenosyltransferase (EC 2.5.1.17). Genes: cobO (I6K02_14595, A0A892I870)
  2 cob(II)yrinate a,c diamide + reduced [electron-transfer flavoprotein] + 2 ATP = 2 adenosylcob(III)yrinate a,c-diamide + 2 triphosphate + oxidized [electron-transfer flavoprotein] + 3 H(+) [RHEA:11528]
  2 cob(II)alamin + reduced [electron-transfer flavoprotein] + 2 ATP = 2 adenosylcob(III)alamin + 2 triphosphate + oxidized [electron-transfer flavoprotein] + 3 H(+) [RHEA:28671]
Step 5 of 7: adenosylcobinamide-phosphate guanylyltransferase (EC 2.7.7.62); adenosylcobinamide kinase (EC 2.7.1.156). Genes: cobU (I6K02_02730, A0A892I961)
  adenosylcob(III)inamide phosphate + GTP + H(+) = adenosylcob(III)inamide-GDP + diphosphate [RHEA:22712]
  adenosylcob(III)inamide + GTP = adenosylcob(III)inamide phosphate + GDP + H(+) [RHEA:15765]
  adenosylcob(III)inamide + ATP = adenosylcob(III)inamide phosphate + ADP + H(+) [RHEA:15769]
Step 7 of 7: adenosylcobinamide-GDP ribazoletransferase (EC 2.7.8.26). Genes: cobS (I6K02_02755, A0A892I506)
  alpha-ribazole + adenosylcob(III)inamide-GDP = adenosylcob(III)alamin + GMP + H(+) [RHEA:16049]
  alpha-ribazole 5'-phosphate + adenosylcob(III)inamide-GDP = adenosylcob(III)alamin 5'-phosphate + GMP + H(+) [RHEA:23560]

Not placed at a step:
Member: threonine-phosphate decarboxylase (EC 4.1.1.81). Genes: I6K02_02740 (A0A892IAN0)
  O-phospho-L-threonine + H(+) = (R)-1-aminopropan-2-yl phosphate + CO2 [RHEA:11492]
Other members. Genes: I6K02_14670 (A0A892HWY4), I6K02_14680 (A0A892I205), cobM (I6K02_14685, A0A892I285), cobQ (I6K02_02725, A0A892I4F7), cobD (I6K02_11330, A0A892I6G0), I6K02_14660 (A0A892I6G2), cobD (I6K02_02735, A0A892I6S6), cobJ (I6K02_14650, A0A892I8J2)

Pathway: adenosylcobalamin biosynthesis (cofactor biosynthesis) in Burkholderia dolosa.
